Organism: Paraplanobispora siamensis. Proteins placed by automatic annotation (unreviewed entries).

Member: glucosamine-1-phosphate N-acetyltransferase (EC 2.3.1.157); UDP-N-acetylglucosamine diphosphorylase (EC 2.7.7.23). Genes: glmU (Psi01_22370, A0A8J3WKH5)
  alpha-D-glucosamine 1-phosphate + acetyl-CoA = N-acetyl-alpha-D-glucosamine 1-phosphate + CoA + H(+) [RHEA:13725]
  N-acetyl-alpha-D-glucosamine 1-phosphate + UTP + H(+) = UDP-N-acetyl-alpha-D-glucosamine + diphosphate [RHEA:13509]

Pathway: LPS lipid A biosynthesis (bacterial outer membrane biogenesis) in Paraplanobispora siamensis.
